Organism: Oryza sativa Kitaake
Source: MapMan bin assignment (PLAZA 5.0)

Genes assigned to this bin (1):
- OsKitaake02g208200

MapMan bin: RNA processing > pre-mRNA splicing > U12-type-intron-specific minor spliceosome > splicing factor (RGH3)
Identifier: 16.2.4.3
Parent bin: RNA processing > pre-mRNA splicing > U12-type-intron-specific minor spliceosome
